A KEGG organism pathway
Organism: Artemia franciscana (Eukaryotes > Animals > other Arthropods > Crustaceans)
Genes are placed on KEGG's reference pathway by orthology. The organism may not use every step.
Only part of this genome's gene assignments is listed here.

[Reaction sequence 1]
(1) D-Galactose <=> alpha-D-Galactose (R10619, EC 5.1.3.3). Catalysed by aldose 1-epimerase: 136026245.
(2) alpha-D-Galactose => alpha-D-Galactose 1-phosphate. ATP + alpha-D-Galactose <=> ADP + alpha-D-Galactose 1-phosphate (R01092, EC 2.7.1.6). Catalysed by galactokinase: 136036487.
(3) alpha-D-Galactose 1-phosphate + UDP-glucose <=> UDP-alpha-D-galactose + D-Glucose 1-phosphate. UDP-glucose + alpha-D-Galactose 1-phosphate <=> D-Glucose 1-phosphate + UDP-alpha-D-galactose (R00955, EC 2.7.7.12). Catalysed by UDPglucose--hexose-1-phosphate uridylyltransferase: Galt (136042218).
(4) UDP-alpha-D-galactose <=> UDP-glucose. UDP-glucose <=> UDP-alpha-D-galactose (R00291, EC 5.1.3.2). Catalysed by UDP-glucose 4-epimerase: 136037164.

[Further reactions]
  D-Galactose <=> Galactitol. D-Galactose + NADH + H+ <=> Galactitol + NAD+ (R01093, EC 1.1.1.21). Catalysed by aldehyde reductase: 136024842, 136024844.
  D-Tagatose 6-phosphate <=> D-Tagatose 1,6-bisphosphate. D-Tagatose 6-phosphate + ATP <=> D-Tagatose 1,6-bisphosphate + ADP (R03236, EC 2.7.1.11). Catalysed by 6-phosphofructokinase 1: 136032323, 136033679, 136033690.
  D-Tagatose 6-phosphate <=> D-Tagatose 1,6-bisphosphate. CTP + D-Tagatose 6-phosphate <=> CDP + D-Tagatose 1,6-bisphosphate (R03237, EC 2.7.1.11). Catalysed by 6-phosphofructokinase 1: 136032323, 136033679, 136033690.
  D-Tagatose 6-phosphate <=> D-Tagatose 1,6-bisphosphate. UTP + D-Tagatose 6-phosphate <=> UDP + D-Tagatose 1,6-bisphosphate (R03238, EC 2.7.1.11). Catalysed by 6-phosphofructokinase 1: 136032323, 136033679, 136033690.
  D-Tagatose 6-phosphate <=> D-Tagatose 1,6-bisphosphate. ITP + D-Tagatose 6-phosphate <=> IDP + D-Tagatose 1,6-bisphosphate (R03239, EC 2.7.1.11). Catalysed by 6-phosphofructokinase 1: 136032323, 136033679, 136033690.
  D-Galactose <=> Galactitol. D-Galactose + NADPH + H+ <=> Galactitol + NADP+ (R01095, EC 1.1.1.21). Catalysed by aldehyde reductase: 136024842, 136024844.
  Lactose => alpha-D-Glucose + D-Galactose. Lactose + H2O <=> alpha-D-Glucose + D-Galactose (R01678, EC 3.2.1.23). Catalysed by beta-galactosidase: 136030244.
  alpha-D-Glucose <=> alpha-D-Glucose 6-phosphate. ATP + alpha-D-Glucose <=> ADP + alpha-D-Glucose 6-phosphate (R01786, EC 2.7.1.1). Catalysed by hexokinase: 136024606, 136025335, 136036915, 136040874, 136043925.
  alpha-D-Glucose 6-phosphate <=> alpha-D-Glucose. alpha-D-Glucose 6-phosphate + H2O <=> alpha-D-Glucose + Orthophosphate (R01788, EC 3.1.3.9). Catalysed by glucose-6-phosphatase: G6P (136036313).
  Sucrose => D-Glucose + D-Fructose. Sucrose + H2O <=> D-Fructose + D-Glucose (R00801, EC 3.2.1.20). Catalysed by alpha-glucosidase: 136040108; maltase-glucoamylase: 136029697; lysosomal alpha-glucosidase: 136039966.
  D-Glucose 1-phosphate <=> UDP-glucose. UTP + D-Glucose 1-phosphate <=> Diphosphate + UDP-glucose (R00289, EC 2.7.7.9). Catalysed by UTP--glucose-1-phosphate uridylyltransferase: 136027846, 136028164, 136028627, 136029311, 136029314.
  D-Glucose 1-phosphate <=> alpha-D-Glucose 6-phosphate (R00959, EC 5.4.2.2). Catalysed by phosphoglucomutase: Pgm1 (136033062); phosphoglucomutase / phosphopentomutase: Pgm2a (136031064).

This pathway is Galactose metabolism - Artemia franciscana.
KEGG pathway afra00052
Class: Metabolism > Carbohydrate metabolism

[Modules complete in this genome]
  Galactose degradation, Leloir pathway, galactose => alpha-D-glucose-1P (M00632)
  UDP-Gal biosynthesis, Gal => UDP-Gal (M00554)
